Organism: Paenibacillus lycopersici. Proteins placed by automatic annotation (unreviewed entries).

Sub-pathway: alpha-ribazole from 5,6-dimethylbenzimidazole
Step 1 of 2: nicotinate-nucleotide--dimethylbenzimidazole phosphoribosyltransferase (EC 2.4.2.21). Genes: cobT (GXP70_13050, A0A6C0FXK1)
  5,6-dimethylbenzimidazole + nicotinate beta-D-ribonucleotide = alpha-ribazole 5'-phosphate + nicotinate + H(+) [RHEA:11196]

Pathway: alpha-ribazole biosynthesis (nucleoside biosynthesis) in Paenibacillus lycopersici.
